# Arachidonic acid metabolism - Coenobita brevimanus (land hermit crab)
KEGG pathway cbrm00590
Organism: Coenobita brevimanus (land hermit crab)
Genes are placed on KEGG's reference pathway by orthology. The organism may not use every step.
Only part of this genome's gene assignments is listed here.
Class: Metabolism > Lipid metabolism

Reactions:
* Arachidonate => Prostaglandin G2. Arachidonate + 2 Oxygen <=> Prostaglandin G2 (R01590, EC 1.14.99.1). Catalysed by prostaglandin-endoperoxide synthase 2: 145418940.
* Prostaglandin G2 => Prostaglandin H2. Prostaglandin H2 + Acceptor + H2O <=> Prostaglandin G2 + Reduced acceptor (R00073, EC 1.14.99.1). Catalysed by prostaglandin-endoperoxide synthase 2: 145418940.
* Prostaglandin H2 <=> Prostaglandin D2 (R02266, EC 5.3.99.2). Catalysed by prostaglandin-H2 D-isomerase / glutathione transferase: 145395738.
* Leukotriene A4 => Leukotriene B4. Leukotriene A4 + H2O <=> Leukotriene B4 (R03057, EC 3.3.2.6). Catalysed by leukotriene-A4 hydrolase: 145392260.
